Gut microbiome atlas model msp_1786: Drug metabolism - other enzymes
Organism: unclassified Leptotrichia (metagenomic species pangenome msp_1786)
11 reactions.
The model file names no subsystems; reactions are grouped by the subsystem or pathway that their identifiers have in BiGG, VMH, KEGG or MetaCyc, so a group may be only a fragment of its pathway.

1. 5'-deoxy-5-fluorocytidine aminohydrolase (rxn11749), EC 3.5.4.5
   NH3 + Doxifluridine -> H2O + H+ + 5'-Deoxy-5-fluorocytidine  (cytosol)

2. 5'-deoxy-5-fluorouridine:phosphate deoxy-alpha-D-ribosyltransferase (rxn11750), EC 2.4.2.4
   Phosphate + H+ + Doxifluridine <-> 5-FU + 5-Deoxyribose-1-phosphate  (cytosol)

3. 5-fluorodeoxyuridine:phosphate deoxy-alpha-D-ribosyltransferase (rxn11758), EC 2.4.2.4
   deoxyribose-1-phosphate + 5-FU <-> Phosphate + H+ + Floxuridine  (cytosol)

4. ATP:5-fluorodeoxyuridine 5'-phosphotransferase (rxn11761), EC 2.7.1.21
   ATP + Floxuridine -> ADP + 5-Fluorodeoxyuridine monophosphate  (cytosol)

5. 5-fluorouridine monophosphate:diphosphate (rxn11759), EC 2.4.2.10
   PRPP + 5-FU -> PPi + 5-Fluorouridine monophosphate  (cytosol)

6. ATP:5-fluorouridine 5'-phosphotransferase (rxn11760), EC 2.7.1.48
   ATP + 5-Fluorouridine <-> ADP + 5-Fluorouridine monophosphate  (cytosol)

7. 6-thioinosine 5'-monophosphate:diphosphate (rxn11765), EC 2.4.2.8
   PRPP + Mercaptopurine <-> PPi + 6-Thioinosine 5'-monophosphate  (cytosol)

8. 6-thioinosine 5'-monophosphate:NAD+ oxidoreductase (rxn11768), EC 1.1.1.205
   H2O + NAD + 6-Thioinosine 5'-monophosphate <-> NADH + H+ + 6-Thioxanthine 5'-monophosphate  (cytosol)

9. 6-methylthiopurine 5'-monophosphate ribonucleotide:diphosphate (rxn11766), EC 2.4.2.8
   PRPP + 6-Methylmercaptopurine -> PPi + 6-Methylthioinosine-5'-monophosphate  (cytosol)

10. 6-thioguanosine monophosphate:diphosphate (rxn11773), EC 2.4.2.8
   PRPP + Thioguanine <-> PPi + 6-Thioguanosine monophosphate  (cytosol)

11. 6-thioxanthine 5'-monophosphate:L-glutamine amido-ligase (rxn11772), EC 6.3.5.2
   PPi + AMP + L-Glutamate + H+ + 6-Thioguanosine monophosphate -> H2O + ATP + L-Glutamine + 6-Thioxanthine 5'-monophosphate  (cytosol)